Solute transport > carrier-mediated transport > MFS superfamily > molybdate anion transporter (MOT2)
Saccharum spontaneum, MapMan bin assignment (PLAZA 5.0)

Identifier: 24.2.2.15
Parent bin: Solute transport > carrier-mediated transport > MFS superfamily

Genes assigned to this bin (12):
Sspon.06G0012850-2B Sspon.01G0050460-2D Sspon.01G0021530-1A Sspon.06G0012850-3C Sspon.01G0021530-2B Sspon.01G0050460-1C Sspon.06G0012850-1A Sspon.01G0021530-3C Sspon.06G0012850-4D Sspon.01G0000830-1A Sspon.01G0021530-4D Sspon.01G0000830-3D
